SMC2: predicted functional interactions
Reactome functional interaction network. Organism: Homo sapiens.

- SMC2 has a predicted functional interaction (classifier score) with ANLN (0.95), ASPM (0.92), AURKA (0.92), BRCA2 (0.90), BUB1 (0.92), BUB1B (0.94), CCNF (0.92), CDCA2 (0.91), CENPE (0.93), CENPF (0.90), CKAP5 (0.89), DCTN1 (0.88), ECT2 (0.92), ERCC6L (0.91), FBXO5 (0.94), INCENP (0.89), KIF11 (0.94), KIF14 (0.96), KIF23 (0.95), NDC80 (0.93), NUSAP1 (0.89), PRC1 (0.93), RACGAP1 (0.93), RAD21 (0.95), RAN (0.90), RPA1 (0.93), RUVBL1 (0.94), SGO2 (0.93), SMARCA5 (0.89), SMC1A (0.98), SMC1B (0.90), SMC3 (0.96), SMC6 (0.92), SPAG5 (0.89), SPDL1 (0.93), TIMELESS (0.90), TOP2A (0.92), TOPBP1 (0.94), TPX2 (0.90), TUBA1A (0.89), TUBA1B (0.96), ZWILCH (0.91).